Pathway: Purine metabolism - Achromobacter aegrifaciens
KEGG pathway aaeg00230
Organism: Achromobacter aegrifaciens (Prokaryotes > Bacteria > Betaproteobacteria > Achromobacter)
Genes are placed on KEGG's reference pathway by orthology. The organism may not use every step.
Class: Metabolism > Nucleotide metabolism

De novo purine biosynthesis, PRPP + glutamine => IMP (module M00048, complete in this genome):
Step 1: 5-Phospho-alpha-D-ribose 1-diphosphate + L-Glutamine => 5-Phosphoribosylamine. 5-Phosphoribosylamine + Diphosphate + L-Glutamate <=> L-Glutamine + 5-Phospho-alpha-D-ribose 1-diphosphate + H2O (R01072, EC 2.4.2.14). Catalysed by amidophosphoribosyltransferase: purF (RA224_18895).
Step 2: 5-Phosphoribosylamine => 5'-Phosphoribosylglycinamide. ATP + 5-Phosphoribosylamine + Glycine <=> ADP + Orthophosphate + 5'-Phosphoribosylglycinamide (R04144, EC 6.3.4.13). Catalysed by phosphoribosylamine---glycine ligase: purD (RA224_22580).
Step 3: 5'-Phosphoribosylglycinamide => 5'-Phosphoribosyl-N-formylglycinamide. 10-Formyltetrahydrofolate + 5'-Phosphoribosylglycinamide <=> Tetrahydrofolate + 5'-Phosphoribosyl-N-formylglycinamide (R04325, EC 2.1.2.2). Catalysed by phosphoribosylglycinamide formyltransferase 1: purN (RA224_12715). Alternatively: Formate + ATP + 5'-Phosphoribosylglycinamide <=> ADP + Orthophosphate + 5'-Phosphoribosyl-N-formylglycinamide (R06974, EC 6.3.1.21). Catalysed by phosphoribosylglycinamide formyltransferase 2: purT (RA224_30545).
Step 4: 5'-Phosphoribosyl-N-formylglycinamide => 2-(Formamido)-N1-(5'-phosphoribosyl)acetamidine. ATP + 5'-Phosphoribosyl-N-formylglycinamide + L-Glutamine + H2O <=> ADP + Orthophosphate + 2-(Formamido)-N1-(5'-phosphoribosyl)acetamidine + L-Glutamate (R04463, EC 6.3.5.3). Catalysed by phosphoribosylformylglycinamidine synthase: purL (RA224_13750).
Step 5: 2-(Formamido)-N1-(5'-phosphoribosyl)acetamidine => Aminoimidazole ribotide. ATP + 2-(Formamido)-N1-(5'-phosphoribosyl)acetamidine <=> ADP + Orthophosphate + Aminoimidazole ribotide (R04208, EC 6.3.3.1). Catalysed by phosphoribosylformylglycinamidine cyclo-ligase: purM (RA224_27805).
Step 6: Aminoimidazole ribotide => 5-Carboxyamino-1-(5-phospho-D-ribosyl)imidazole. ATP + Aminoimidazole ribotide + HCO3- <=> ADP + Orthophosphate + 5-Carboxyamino-1-(5-phospho-D-ribosyl)imidazole (R07404, EC 6.3.4.18). Catalysed by 5-(carboxyamino)imidazole ribonucleotide synthase: RA224_07335.
Step 7: 5-Carboxyamino-1-(5-phospho-D-ribosyl)imidazole <=> 1-(5-Phospho-D-ribosyl)-5-amino-4-imidazolecarboxylate (R07405, EC 5.4.99.18). Catalysed by 5-(carboxyamino)imidazole ribonucleotide mutase: purE (RA224_07330).
Step 8: 1-(5-Phospho-D-ribosyl)-5-amino-4-imidazolecarboxylate <=> 1-(5'-Phosphoribosyl)-5-amino-4-(N-succinocarboxamide)-imidazole. ATP + 1-(5-Phospho-D-ribosyl)-5-amino-4-imidazolecarboxylate + L-Aspartate <=> ADP + Orthophosphate + 1-(5'-Phosphoribosyl)-5-amino-4-(N-succinocarboxamide)-imidazole (R04591, EC 6.3.2.6). Catalysed by phosphoribosylaminoimidazole-succinocarboxamide synthase: RA224_07315.
Step 9: 1-(5'-Phosphoribosyl)-5-amino-4-(N-succinocarboxamide)-imidazole <=> 1-(5'-Phosphoribosyl)-5-amino-4-imidazolecarboxamide. 1-(5'-Phosphoribosyl)-5-amino-4-(N-succinocarboxamide)-imidazole <=> Fumarate + 1-(5'-Phosphoribosyl)-5-amino-4-imidazolecarboxamide (R04559, EC 4.3.2.2). Catalysed by adenylosuccinate lyase: purB (RA224_23220), purB (RA224_08690).
Step 10: 1-(5'-Phosphoribosyl)-5-amino-4-imidazolecarboxamide => 1-(5'-Phosphoribosyl)-5-formamido-4-imidazolecarboxamide. 10-Formyltetrahydrofolate + 1-(5'-Phosphoribosyl)-5-amino-4-imidazolecarboxamide <=> Tetrahydrofolate + 1-(5'-Phosphoribosyl)-5-formamido-4-imidazolecarboxamide (R04560, EC 2.1.2.3). Catalysed by phosphoribosylaminoimidazolecarboxamide formyltransferase / IMP cyclohydrolase: purH (RA224_27405).
Step 11: 1-(5'-Phosphoribosyl)-5-formamido-4-imidazolecarboxamide <=> IMP. IMP + H2O <=> 1-(5'-Phosphoribosyl)-5-formamido-4-imidazolecarboxamide (R01127, EC 3.5.4.10). Catalysed by phosphoribosylaminoimidazolecarboxamide formyltransferase / IMP cyclohydrolase: purH.

Guanine ribonucleotide biosynthesis, IMP => GDP,GTP (module M00050, complete in this genome):
Step 1: IMP => Xanthosine 5'-phosphate. IMP + NAD+ + H2O <=> Xanthosine 5'-phosphate + NADH + H+ (R01130, EC 1.1.1.205). Catalysed by IMP dehydrogenase: guaB (RA224_14255).
Step 2: Xanthosine 5'-phosphate => GMP. ATP + Xanthosine 5'-phosphate + Ammonia <=> AMP + Diphosphate + GMP (R01230, EC 6.3.5.2). Catalysed by GMP synthase (glutamine-hydrolysing): RA224_03770, guaA (RA224_14260), RA224_18760. Alternatively: ATP + Xanthosine 5'-phosphate + L-Glutamine + H2O <=> AMP + Diphosphate + GMP + L-Glutamate (R01231, EC 6.3.5.2). Catalysed by GMP synthase (glutamine-hydrolysing): RA224_03770, guaA, RA224_18760.
Step 3: GMP <=> GDP. ATP + GMP <=> ADP + GDP (R00332, EC 2.7.4.8). Catalysed by guanylate kinase: gmk (RA224_16310).
Step 4: GDP <=> GTP. ATP + GDP <=> ADP + GTP (R00330, EC 2.7.4.6). Catalysed by nucleoside-diphosphate kinase: ndk (RA224_22280).

Adenine ribonucleotide biosynthesis, IMP => ADP,ATP (module M00049, complete in this genome):
Step 1: IMP => N6-(1,2-Dicarboxyethyl)-AMP. GTP + IMP + L-Aspartate <=> GDP + Orthophosphate + N6-(1,2-Dicarboxyethyl)-AMP (R01135, EC 6.3.4.4). Catalysed by adenylosuccinate synthase: RA224_22210.
Step 2: N6-(1,2-Dicarboxyethyl)-AMP => AMP. N6-(1,2-Dicarboxyethyl)-AMP <=> Fumarate + AMP (R01083, EC 4.3.2.2). Catalysed by adenylosuccinate lyase: purB.
Step 3: AMP <=> ADP. ATP + AMP <=> 2 ADP (R00127, EC 2.7.4.3). Catalysed by adenylate kinase: adk (RA224_12395).
Step 4: ADP <=> ATP. ATP + NDP <=> ADP + Nucleoside triphosphate (R00331, EC 2.7.4.6). Catalysed by nucleoside-diphosphate kinase: ndk.

Deoxyribonucleotide biosynthesis, ADP/GDP/CDP/UDP => dATP/dGTP/dCTP/dUTP (module M00053, complete in this genome):
Step 1: ADP => dADP. dADP + Thioredoxin disulfide + H2O <=> Thioredoxin + ADP (R02017, EC 1.17.4.1). Catalysed by ribonucleoside-diphosphate reductase alpha chain: RA224_08525, RA224_29210; ribonucleoside-diphosphate reductase beta chain: RA224_29215.
Step 2: dADP <=> dATP. ATP + dADP <=> ADP + dATP (R01137, EC 2.7.4.6). Catalysed by nucleoside-diphosphate kinase: ndk.
Step 3: New starting compound: GDP => dGDP. dGDP + Thioredoxin disulfide + H2O <=> GDP + Thioredoxin (R02019, EC 1.17.4.1). Catalysed by ribonucleoside-diphosphate reductase alpha chain: RA224_08525, RA224_29210; ribonucleoside-diphosphate reductase beta chain: RA224_29215.
Step 4: dGDP <=> dGTP. ATP + dGDP <=> ADP + dGTP (R01857, EC 2.7.4.6). Catalysed by nucleoside-diphosphate kinase: ndk.
Step 5: New starting compound: CDP => dCDP. dCDP + Thioredoxin disulfide + H2O <=> Thioredoxin + CDP (R02024, EC 1.17.4.1). Catalysed by ribonucleoside-diphosphate reductase alpha chain: RA224_08525, RA224_29210; ribonucleoside-diphosphate reductase beta chain: RA224_29215.
Step 6: dCDP => dCTP. ATP + dCDP <=> ADP + dCTP (R02326, EC 2.7.4.6). Catalysed by nucleoside-diphosphate kinase: ndk.
Step 7: New starting compound: UDP => dUDP. dUDP + Thioredoxin disulfide + H2O <=> Thioredoxin + UDP (R02018, EC 1.17.4.1). Catalysed by ribonucleoside-diphosphate reductase alpha chain: RA224_08525, RA224_29210; ribonucleoside-diphosphate reductase beta chain: RA224_29215.
Step 8: dUDP => dUTP. ATP + dUDP <=> ADP + dUTP (R02331, EC 2.7.4.6). Catalysed by nucleoside-diphosphate kinase: ndk.

Adenine ribonucleotide degradation, AMP => Urate (module M00958, partly present):
Step 1: AMP => IMP. Reaction R00181. No gene is listed for this step.
Step 2: IMP => Inosine. IMP + H2O <=> Inosine + Orthophosphate (R01126, EC 3.1.3.5). Catalysed by 5'-nucleotidase: RA224_29430; 5'/3'-nucleotidase: surE (RA224_16060); 5'-nucleotidase / UDP-sugar diphosphatase: RA224_01340.
Step 3: From the substrate of step 1: AMP => Adenosine. AMP + H2O <=> Adenosine + Orthophosphate (R00183, EC 3.1.3.5). Catalysed by 5'-nucleotidase: RA224_29430; 5'/3'-nucleotidase: surE; 5'-nucleotidase / UDP-sugar diphosphatase: RA224_01340.
Step 4: Adenosine => Inosine. Adenosine + H2O <=> Inosine + Ammonia (R01560, EC 3.5.4.4). Catalysed by purine-nucleoside/S-methyl-5'-thioadenosine phosphorylase / adenosine deaminase: pgeF (RA224_24515).
Step 5: Inosine <=> Hypoxanthine. Inosine + Orthophosphate <=> Hypoxanthine + alpha-D-Ribose 1-phosphate (R01863, EC 2.4.2.1). Catalysed by purine-nucleoside/S-methyl-5'-thioadenosine phosphorylase / adenosine deaminase: pgeF.
Step 6: Hypoxanthine => Xanthine. Reaction R01768 or R01769. No gene is listed for this step.
Step 7: Xanthine => Urate. Reaction R02103 or R02107. No gene is listed for this step.

Guanine ribonucleotide degradation, GMP => Urate (module M00959, partly present):
Step 1: GMP => Guanosine. GMP + H2O <=> Guanosine + Orthophosphate (R01227, EC 3.1.3.5). Catalysed by 5'-nucleotidase: RA224_29430; 5'/3'-nucleotidase: surE; 5'-nucleotidase / UDP-sugar diphosphatase: RA224_01340.
Step 2: Guanosine <=> Guanine. Guanosine + Orthophosphate <=> Guanine + alpha-D-Ribose 1-phosphate (R02147, EC 2.4.2.1). Catalysed by purine-nucleoside/S-methyl-5'-thioadenosine phosphorylase / adenosine deaminase: pgeF.
Step 3: Guanine => Xanthine. Reaction R01676. No gene is listed for this step.
Step 4: Xanthine => Urate. Reaction R02103 or R02107. No gene is listed for this step.

Further reactions:
Urate => 5-Hydroxyisourate. Urate + NADH + H+ + Oxygen <=> 5-Hydroxyisourate + NAD+ + H2O (R09514, EC 1.14.13.113). Catalysed by FAD-dependent urate hydroxylase: RA224_14180.
(S)-Allantoin <=> Allantoate. (S)-Allantoin + H2O <=> Allantoate (R02425, EC 3.5.2.5). Catalysed by allantoinase: RA224_20260; allantoinase: puuE (RA224_24625), RA224_25805.
D-Ribose 5-phosphate => 5-Phospho-alpha-D-ribose 1-diphosphate. ATP + D-Ribose 5-phosphate <=> AMP + 5-Phospho-alpha-D-ribose 1-diphosphate (R01049, EC 2.7.6.1). Catalysed by ribose-phosphate pyrophosphokinase: RA224_04785, RA224_05535.
1-(5'-Phosphoribosyl)-5-amino-4-imidazolecarboxamide <=> 5-Amino-4-imidazolecarboxyamide. 1-(5'-Phosphoribosyl)-5-amino-4-imidazolecarboxamide + Diphosphate <=> 5-Amino-4-imidazolecarboxyamide + 5-Phospho-alpha-D-ribose 1-diphosphate (R04378, EC 2.4.2.7). Catalysed by adenine phosphoribosyltransferase: RA224_30510.
AMP => Adenine. AMP + H2O <=> Adenine + D-Ribose 5-phosphate (R00182, EC 3.2.2.4). Catalysed by AMP nucleosidase: RA224_16335.
Adenine => Hypoxanthine. Adenine + H2O <=> Hypoxanthine + Ammonia (R01244, EC 3.5.4.2). Catalysed by adenine deaminase: RA224_11715.
dAMP <=> dADP. ATP + dAMP <=> ADP + dADP (R01547, EC 2.7.4.3). Catalysed by adenylate kinase: adk.
dAMP <=> Deoxyadenosine. dAMP + H2O <=> Deoxyadenosine + Orthophosphate (R02088, EC 3.1.3.5). Catalysed by 5'-nucleotidase: RA224_29430; 5'/3'-nucleotidase: surE; 5'-nucleotidase / UDP-sugar diphosphatase: RA224_01340.
AMP <=> Adenine. AMP + Diphosphate <=> Adenine + 5-Phospho-alpha-D-ribose 1-diphosphate (R00190, EC 2.4.2.7). Catalysed by adenine phosphoribosyltransferase: RA224_30510.
Adenosine <=> AMP. ATP + Adenosine <=> ADP + AMP (R00185, EC 2.7.1.20). Catalysed by adenosine kinase: RA224_29260.
Adenosine <=> Adenine. Adenosine + Orthophosphate <=> Adenine + alpha-D-Ribose 1-phosphate (R01561, EC 2.4.2.1). Catalysed by purine-nucleoside/S-methyl-5'-thioadenosine phosphorylase / adenosine deaminase: pgeF.
Xanthosine 5'-phosphate => Xanthosine. Xanthosine 5'-phosphate + H2O <=> Xanthosine + Orthophosphate (R02719, EC 3.1.3.5). Catalysed by 5'-nucleotidase: RA224_29430; 5'/3'-nucleotidase: surE; 5'-nucleotidase / UDP-sugar diphosphatase: RA224_01340.
(S)-Ureidoglycolate <=> Urea + Glyoxylate. (S)-Ureidoglycolate <=> Glyoxylate + Urea (R00776, EC 4.3.2.3). Catalysed by ureidoglycolate lyase: RA224_20745, RA224_25800.
P1,P4-Bis(5'-adenosyl)tetraphosphate => ADP. P1,P4-Bis(5'-adenosyl)tetraphosphate + H2O <=> 2 ADP (R00125, EC 3.6.1.41). Catalysed by bis(5'-nucleosyl)-tetraphosphatase (symmetrical): RA224_02725.
3',5'-Cyclic AMP => AMP. 3',5'-Cyclic AMP + H2O <=> AMP (R00191, EC 3.1.4.53). Catalysed by 3',5'-cyclic-AMP phosphodiesterase: RA224_00570, cpdA (RA224_00965).
ATP => dATP. ATP + Formate <=> dATP + CO2 + H2O (R11634, EC 1.1.98.6). Catalysed by ribonucleoside-triphosphate reductase (formate): RA224_18265.
dGTP => dGMP. dGTP + H2O <=> dGMP + Diphosphate (R01855, EC 3.6.1.-). Catalysed by XTP/dITP diphosphohydrolase: rdgB (RA224_16390).
dGMP <=> Deoxyguanosine. dGMP + H2O <=> Deoxyguanosine + Orthophosphate (R01968, EC 3.1.3.5). Catalysed by 5'-nucleotidase: RA224_29430; 5'/3'-nucleotidase: surE; 5'-nucleotidase / UDP-sugar diphosphatase: RA224_01340.
dGMP <=> dGDP. ATP + dGMP <=> ADP + dGDP (R02090, EC 2.7.4.8). Catalysed by guanylate kinase: gmk.
N6-Succino-2-amino-2'-deoxyadenylate => dZMP. N6-Succino-2-amino-2'-deoxyadenylate <=> dZMP + Fumarate (R12851, EC 4.3.2.2). Catalysed by adenylosuccinate lyase: purB.
dZMP => dZDP. dZMP + ATP <=> dZDP + ADP (R12852, EC 2.7.4.8). Catalysed by guanylate kinase: gmk.
dZDP => dZTP. dZDP + ATP <=> dZTP + ADP (R12853, EC 2.7.4.6). Catalysed by nucleoside-diphosphate kinase: ndk.
dGTP => Deoxyguanosine. dGTP + H2O <=> Deoxyguanosine + Triphosphate (R01856, EC 3.1.5.1). Catalysed by dGTPase: RA224_31505.
GTP => Guanosine 3'-diphosphate 5'-triphosphate. ATP + GTP <=> AMP + Guanosine 3'-diphosphate 5'-triphosphate (R00429, EC 2.7.6.5). Catalysed by GTP pyrophosphokinase: RA224_25210; GTP diphosphokinase / guanosine-3',5'-bis(diphosphate) 3'-diphosphatase: RA224_16300.
Guanosine 3'-diphosphate 5'-triphosphate <=> Guanosine 3',5'-bis(diphosphate). Guanosine 3'-diphosphate 5'-triphosphate + H2O <=> Guanosine 3',5'-bis(diphosphate) + Orthophosphate (R03409, EC 3.6.1.11, 3.6.1.40). Catalysed by exopolyphosphatase / guanosine-5'-triphosphate,3'-diphosphate pyrophosphatase: ppx (RA224_07695).
Guanosine 3',5'-bis(diphosphate) <=> GDP. Guanosine 3',5'-bis(diphosphate) + H2O <=> GDP + Diphosphate (R00336, EC 3.1.7.2). Catalysed by GTP diphosphokinase / guanosine-3',5'-bis(diphosphate) 3'-diphosphatase: RA224_16300.
GTP => dGTP. GTP + Formate <=> dGTP + CO2 + H2O (R11633, EC 1.1.98.6). Catalysed by ribonucleoside-triphosphate reductase (formate): RA224_18265.
IDP <=> ITP. ATP + IDP <=> ADP + ITP (R00722, EC 2.7.4.6). Catalysed by nucleoside-diphosphate kinase: ndk.
ITP => IMP. ITP + H2O <=> IMP + Diphosphate (R00720, EC 3.6.1.66). Catalysed by XTP/dITP diphosphohydrolase: rdgB.
ADP-ribose => D-Ribose 5-phosphate. ADP-ribose + H2O <=> AMP + D-Ribose 5-phosphate (R01054, EC 3.6.1.13, 3.6.1.-). Catalysed by ADP-ribose diphosphatase: RA224_11990.
alpha-D-Ribose 1-phosphate <=> D-Ribose 5-phosphate (R01057, EC 5.4.2.2). Catalysed by phosphomannomutase / phosphoglucomutase: RA224_04685, RA224_10700.
XTP => Xanthosine 5'-phosphate. XTP + H2O <=> Xanthosine 5'-phosphate + Diphosphate (R02720, EC 3.6.1.66). Catalysed by XTP/dITP diphosphohydrolase: rdgB.
dIDP <=> dITP. ATP + dIDP <=> ADP + dITP (R03530, EC 2.7.4.6). Catalysed by nucleoside-diphosphate kinase: ndk.
dITP => 2'-Deoxyinosine 5'-phosphate. dITP + H2O <=> 2'-Deoxyinosine 5'-phosphate + Diphosphate (R03531, EC 3.6.1.66). Catalysed by XTP/dITP diphosphohydrolase: rdgB.
2',3'-Cyclic AMP => 3'-AMP. 2',3'-Cyclic AMP + H2O <=> 3'-AMP (R03537, EC 3.1.4.16). Catalysed by 2',3'-cyclic-nucleotide 2'-phosphodiesterase / 3'-nucleotidase: RA224_13490.
3'-AMP => Adenosine. 3'-AMP + H2O <=> Adenosine + Orthophosphate (R01562, EC 3.1.3.6). Catalysed by 2',3'-cyclic-nucleotide 2'-phosphodiesterase / 3'-nucleotidase: RA224_13490; 5'/3'-nucleotidase: surE.
2',3'-Cyclic GMP => Guanosine 3'-phosphate. 2',3'-Cyclic GMP + H2O <=> Guanosine 3'-phosphate (R05135, EC 3.1.4.16). Catalysed by 2',3'-cyclic-nucleotide 2'-phosphodiesterase / 3'-nucleotidase: RA224_13490.
Guanosine 3'-phosphate => Guanosine. Guanosine 3'-phosphate + H2O <=> Guanosine + Orthophosphate (R02148, EC 3.1.3.6). Catalysed by 2',3'-cyclic-nucleotide 2'-phosphodiesterase / 3'-nucleotidase: RA224_13490; 5'/3'-nucleotidase: surE.
Sulfate => Adenylyl sulfate. ATP + Sulfate <=> Diphosphate + Adenylyl sulfate (R00529, EC 2.7.7.4). Catalysed by sulfate adenylyltransferase subunit 1: RA224_24090; sulfate adenylyltransferase subunit 2: cysD (RA224_24095).

Modules complete in this genome:
De novo purine biosynthesis, PRPP + glutamine => IMP (M00048)
Adenine ribonucleotide biosynthesis, IMP => ADP,ATP (M00049)
Guanine ribonucleotide biosynthesis, IMP => GDP,GTP (M00050)
Deoxyribonucleotide biosynthesis, ADP/GDP/CDP/UDP => dATP/dGTP/dCTP/dUTP (M00053)
PRPP biosynthesis, ribose-5P => PRPP (M00005)
